Protein translocation > chloroplast > outer envelope TOC translocation system > receptor GTPase (Toc33/Toc34)
Amborella trichopoda, MapMan bin assignment (PLAZA 5.0)

Identifier: 23.1.2.3
Parent bin: Protein translocation > chloroplast > outer envelope TOC translocation system

Genes assigned to this bin (1):
- ATR0705G100
